# Penicillin and cephalosporin biosynthesis - Streptomyces alfalfae
KEGG pathway ssia00311
Organism: Streptomyces alfalfae (Prokaryotes > Bacteria > Actinomycetota > Streptomyces)
Derived from the reference map by orthology, which does not show that the pathway is active here.
Class: Metabolism > Biosynthesis of other secondary metabolites

Penicillins (Penams) and cephalosporins (cephems) are beta-lactam antibiotics containing 6-aminopenicillanate (6-APA) and 7-aminocephalosporanate (7-ACA) nuclei, respectively. 6-APA and 7-ACA are key intermediates for a variety of semisynthetic penicillin and cephalosporin derivatives. Penicillins are produced only by fungi, while cephalosporins (including cephamycins) are produced by fungi and bacteria. Both antibiotics are synthesized from L-2-aminoadipate, L-cysteine and L-valine through a common pathway. It starts with the condensation of these three amino acids by the non-ribosomal peptide synthetase to form the tripeptide delta-(L-2-aminoadipyl)-L-cysteinyl-D-valine (ACV). The linear ACV tripeptide is then converted to bicyclic isopenicillin N by isopenicillin N synthase, in which the beta-lactam ring is formed. Isopenicillin N is the branch point of penicillin and cephalosporin pathways.

## Reactions
Cephalosporin C => Deacetylcephalosporin C. Cephalosporin C + H2O <=> Deacetylcephalosporin C + Acetate (R03062, EC 3.1.1.41). Catalysed by cephalosporin-C deacetylase: A7J05_04355.
Penicillin => 6-Aminopenicillanate. Penicillin + H2O <=> Carboxylate + 6-Aminopenicillanate (R02170, EC 3.5.1.11). Catalysed by penicillin G amidase: A7J05_20725.
Penicillin => Penicilloic acid. Penicillin + H2O <=> Penicilloic acid (R06363, EC 3.5.2.6). Catalysed by beta-lactamase class A: A7J05_33760, A7J05_33770.

## Other genes on the map
A7J05_15665: acyl-coenzyme A--6-aminopenicillanic-acid-acyltransferase form [K19200]

## Compounds on the reference map, across all species
L-Cysteine; L-Valine; Penicillin; Cephalosporin C; L-2-Aminoadipate; 6-Aminopenicillanate; Deacetylcephalosporin C; (7R)-7-(5-Carboxy-5-oxopentanoyl)aminocephalosporinate; delta-(L-2-Aminoadipyl)-L-cysteinyl-D-valine; Isopenicillin N; Penicillin N; Deacetoxycephalosporin C; Cephamycin C; Penicilloic acid; O-Carbamoyl-deacetylcephalosporin C; 7a-Hydroxy-O-carbamoyl-deacetylcephalosporin C; 7-Aminocephalosporanic acid; (7R)-7-(4-Carboxybutanamido)cephalosporanate

## Related pathways
Lysine degradation
